RNA biosynthesis > RNA polymerase II-dependent transcription > transcription initiation > TFIIe basal transcription factor heterodimer > subunit alpha
Fragaria vesca, MapMan bin assignment (PLAZA 5.0)

Identifier: 15.3.3.3.1
Parent bin: RNA biosynthesis > RNA polymerase II-dependent transcription > transcription initiation > TFIIe basal transcription factor heterodimer

Genes assigned to this bin (4):
FvH4_4g17460 FvH4_5g12750 FvH4_6g19571 FvH4_7g21490
